# Base excision repair - Brachybacterium halotolerans subsp. kimchii
KEGG pathway bhh03410
Organism: Brachybacterium halotolerans subsp. kimchii (Prokaryotes > Bacteria > Actinomycetota > Brachybacterium)
Derived from the reference map by orthology, which does not show that the pathway is active here.
Class: Genetic Information Processing > Replication and repair

Base excision repair (BER) is the predominant DNA damage repair pathway for the processing of small base lesions, derived from oxidation and alkylation damages. BER is normally defined as DNA repair initiated by lesion-specific DNA glycosylases and completed by either of the two sub-pathways: short-patch BER where only one nucleotide is replaced and long-patch BER where 2-13 nucleotides are replaced. Each sub-pathway of BER relies on the formation of protein complexes that assemble at the site of the DNA lesion and facilitate repair in a coordinated fashion. This process of complex formation appears to provide an increase in specificity and efficiency to the BER pathway, thereby facilitating the maintenance of genome integrity by preventing the accumulation of highly toxic repair intermediates.

Genes:
- Bra3105_07430: endonuclease III [K10773; EC 3.2.2.-, 4.2.99.18]
- Bra3105_14865: uracil-DNA glycosylase [K03648; EC 3.2.2.27]
- Bra3105_03920: A/G-specific adenine glycosylase [K03575; EC 3.2.2.31]
- mutM (Bra3105_01420): bifunctional DNA-formamidopyrimidine glycosylase/DNA-(apurinic or apyrimidinic site) lyase [K10563; EC 3.2.2.23, 4.2.99.18]
- Bra3105_07960: Fpg/Nei family DNA glycosylase [K10563; EC 3.2.2.23, 4.2.99.18]
- Bra3105_00435: formamidopyrimidine-DNA glycosylase [K05522; EC 3.2.2.-, 4.2.99.18]
- Bra3105_10720: hypothetical protein [K01247; EC 3.2.2.21]
- Bra3105_05630: helix-turn-helix domain-containing protein [K13529; EC 3.2.2.21]
- Bra3105_01580: DNA-3-methyladenine glycosylase I [K01246; EC 3.2.2.20]
- Bra3105_16710: mismatch-specific DNA-glycosylase [K03649; EC 3.2.2.28]
- Bra3105_17090: endonuclease/exonuclease/phosphatase family protein [K01142; EC 3.1.11.2]
- Bra3105_07330: exodeoxyribonuclease III [K01142; EC 3.1.11.2]
- Bra3105_10665: endonuclease/exonuclease/phosphatase family protein [K01142; EC 3.1.11.2]
- ligA (Bra3105_00815): NAD-dependent DNA ligase LigA [K01972; EC 6.5.1.2]
